Serotonin biosynthesis in Accipiter nisus

Class: Aromatic compound metabolism. Proteins placed by automatic annotation (unreviewed entries).

Sub-pathway: serotonin from L-tryptophan
Step 1 of 2: tryptophan 5-monooxygenase (EC 1.14.16.4). Genes: ENSANIG00000000198.1 (A0A8B9M4X9)
  (6R)-L-erythro-5,6,7,8-tetrahydrobiopterin + L-tryptophan + O2 = 5-hydroxy-L-tryptophan + (4aS,6R)-4a-hydroxy-L-erythro-5,6,7,8-tetrahydrobiopterin [RHEA:16709]
